Organism: Theobroma cacao
Source: CocoaCyc enzyme list, placed on PMN pathways by enzyme name (computationally predicted pathway/genome database)

Reactions in order:
1. aldehydo-D-galacturonate <=> D-galactopyranuronate (spontaneous)
2. D-galactopyranuronate + ATP => H+ + α-D-galacturonate 1-phosphate + ADP (EC 2.7.1.44)
   enzyme: D-galacturonokinase, encoded by Thecc.09G189900
3. H+ + α-D-galacturonate 1-phosphate + UTP => UDP-α-D-galacturonate + diphosphate
   no enzyme is linked to this step in the database

Genes (1): Thecc.09G189900

The pathway described above is: UDP-α-D-galacturonate biosynthesis II (from D-galacturonate)

Identifier: PWY-4
Synonyms: UDP-D-galacturonate biosynthesis (salvage pathway)
Pathway class: UDP-sugar Biosynthesis
Linked pathways: UDP-α-D-galacturonate -> homogalacturonan biosynthesis
Evidence in the reference record: experimental
References: PMID 14479162, 13752745, 14479161

Summary (from the reference record of this pathway):
General Information: Galacturonate (GalA) is a major sugar residue of plant pectic polysaccharides and a minor component of some plant arabinogalactan proteins (Darvill et al., 1980; Yates et al., 1996). GalA is also found in various cell-surface polysaccharides of different Gram negative bacteria (for review see [PMID 15563616]). The existence of GalA is not restricted to Gram-negative bacteria being present in the capsular polysaccharide of the Gram-positive human pathogen type-I Streptococcus pneumoniae, as well as in certain polysaccharides of the Cyanobacterium spp.. The synthesis of GalA-containing polymers requires UDP-α-D-galacturonate (UDP-GalA). The formation of UDP-D-GalA occurs via two routes: a) a salvage pathway leading to the formation of UDP-D-GalA from free galacturonate (this pathway), and b) a de novo synthesis route involving the epimerisation of UDP-D-glucuronate by a UDP-D-glucuronate 4-epimerase (UDP-α-D-galacturonate biosynthesis I (from UDP-D-glucuronate)). In plants, the primary role of the sugar salvage pathways is presumed to be in the recycling of sugars derived from the turnover of macromolecules such as polysaccharides, galactolipids and proteoglycans, which have sugar components. Key Notes on the Enzymes: The galacturonokinase and UDP-D-galacturonate pyrophosphorylase activities characterizing this pathway have been found in plants from extracts of Phaseolus aureus; unfortunately, further enzymatic characterization is not available at this time.
